A KEGG organism pathway
Organism: Altererythrobacter arenosus (Prokaryotes > Bacteria > Alphaproteobacteria > Altererythrobacter)
Genes are placed on KEGG's reference pathway by orthology. The organism may not use every step.
Only part of this genome's gene assignments is listed here.

## Reactions
* (R)-2-Methylmalate <=> 2-Methylmaleate. (R)-2-Methylmalate <=> 2-Methylmaleate + H2O (R03896, EC 4.2.1.35). Catalysed by 3-isopropylmalate/(R)-2-methylmalate dehydratase small subunit: leuD (P7228_01940), leuD (P7228_10105).
* 2-Methylmaleate <=> D-erythro-3-Methylmalate. 2-Methylmaleate + H2O <=> D-erythro-3-Methylmalate (R03898, EC 4.2.1.35). Catalysed by 3-isopropylmalate/(R)-2-methylmalate dehydratase small subunit: leuD.
* D-erythro-3-Methylmalate <=> 2-Oxobutanoate. 2-Oxobutanoate + CO2 + NADH + H+ <=> D-erythro-3-Methylmalate + NAD+ (R00994, EC 1.1.1.85). Catalysed by 3-isopropylmalate dehydrogenase: leuB (P7228_11410).
* Pyruvate => (S)-2-Acetolactate. (S)-2-Acetolactate + CO2 <=> 2 Pyruvate (R00226, EC 2.2.1.6). Catalysed by acetolactate synthase I/III small subunit: ilvN (P7228_13215).
* Itaconate <=> Itaconyl-CoA. ATP + Itaconate + CoA <=> ADP + Orthophosphate + Itaconyl-CoA (R02404, EC 6.2.1.5). Catalysed by succinyl-CoA synthetase alpha subunit: sucD (P7228_11865); succinyl-CoA synthetase beta subunit: sucC (P7228_06730).

This pathway is C5-Branched dibasic acid metabolism - Altererythrobacter arenosus.
KEGG pathway altc00660
Class: Metabolism > Carbohydrate metabolism
